RNA processing > RNA 3'-end processing > mRNA polyadenylation > Cleavage and Polyadenylation Specificity Factor (CPSF) complex > phosphatase component Ssu72
Micromonas commoda, MapMan bin assignment (PLAZA 5.0)

Identifier: 16.3.1.2.10
Parent bin: RNA processing > RNA 3'-end processing > mRNA polyadenylation > Cleavage and Polyadenylation Specificity Factor (CPSF) complex

Genes assigned to this bin (1):
- MCO08G311
